One subsystem of EMBL GEMs Lyngbya confervoides BDU141951, a genome-scale metabolic model of Lyngbya confervoides BDU141951: 6 reactions and 9 genes.
The model file names no subsystems; reactions are grouped by the subsystem or pathway that their identifiers have in BiGG, VMH, KEGG or MetaCyc, so a group may be only a fragment of its pathway.

1. Malic enzyme (NAD), EC 1.1.1.39
   L-Malate + NAD+ → CO2 + NADH + Pyruvate  (cytosol)
   Genes: WP_052287815.1

2. Malic enzyme (NADP), EC 1.1.1.40
   L-Malate + NADP+ → CO2 + NADPH + Pyruvate  (cytosol)
   Genes: WP_039724222.1 or WP_039726158.1 or WP_052287815.1

3. Inorganic diphosphatase, EC 3.6.1.1
   H2O + Diphosphate → H+ + 2 Phosphate  (cytosol)
   Genes: WP_039722475.1 or WP_039722819.1 or WP_039726019.1 or WP_039727493.1

4. Inorganic triphosphatase, EC 3.6.1.25
   H2O + Inorganic triphosphate → H+ + Phosphate + Diphosphate  (cytosol)
   Genes: WP_039722819.1 or WP_039727493.1

5. Phosphoenolpyruvate carboxylase, EC 4.1.1.31
   CO2 + H2O + Phosphoenolpyruvate → H+ + Oxaloacetate + Phosphate  (cytosol)
   Genes: WP_044151094.1

6. Phosphoenolpyruvate carboxykinase, EC 4.1.1.49
   ATP + Oxaloacetate → ADP + CO2 + Phosphoenolpyruvate  (cytosol)
   Genes: WP_039724067.1

Genes: WP_052287815.1, WP_039724222.1, WP_039726158.1, WP_039722475.1, WP_039722819.1, WP_039726019.1, WP_039727493.1, WP_044151094.1, WP_039724067.1

Subsystem: Anaplerotic Reactions